Nucleotides and nucleic acids in Parvularcula bermudensis HTCC2503
Subsystem of EMBL GEMs Parvularcula bermudensis HTCC2503, a genome-scale metabolic model of Parvularcula bermudensis HTCC2503. It holds 3 reactions and 6 genes.
The model file names no subsystems; reactions are grouped by the subsystem or pathway that their identifiers have in BiGG, VMH, KEGG or MetaCyc, so a group may be only a fragment of its pathway.

1. Phosphoribosylformylglycinamidine synthase (PRFGS_1), EC 6.3.5.3
   ATP + N2-Formyl-N1-(5-phospho-D-ribosyl)glycinamide + L-Glutamine + H2O -> ADP + 2-(Formamido)-N1-(5-phospho-D-ribosyl)acetamidine + L-Glutamate + 2 H+ + Phosphate  (cytosol)
   Genes: WP_013300841.1 and WP_013300842.1 and WP_013301114.1

2. Phosphoribosylaminoimidazole synthetase (PRAIS_1), EC 6.3.3.1
   ATP + 2-(Formamido)-N1-(5-phospho-D-ribosyl)acetamidine -> ADP + 5-amino-1-(5-phospho-D-ribosyl)imidazole + H+ + Phosphate  (cytosol)
   Genes: WP_013300788.1

3. Uricase (URIC), EC 1.7.3.3
   2 H2O + O2 + Urate -> Allantoin + CO2 + Hydrogen peroxide  (cytosol)
   Genes: WP_013301327.1 or WP_083811067.1